ZNF107: predicted functional interactions
Reactome functional interaction network. Organism: Homo sapiens.

ZNF107 has a predicted functional interaction (classifier score) with ABT1 (0.91), GLI4 (0.94), KLF16 (0.96), ZIM3 (0.89), ZNF100 (0.91), ZNF12 (0.88), ZNF132 (0.89), ZNF138 (0.91), ZNF169 (0.89), ZNF273 (0.89), ZNF287 (0.89), ZNF324B (0.96), ZNF343 (0.89), ZNF383 (0.89), ZNF418 (0.89), ZNF419 (0.89), ZNF426 (0.89), ZNF440 (0.89), ZNF443 (0.89), ZNF467 (0.96), ZNF486 (0.89), ZNF492 (0.89), ZNF528 (0.89), ZNF534 (0.89), ZNF548 (0.89), ZNF549 (0.89), ZNF554 (0.89), ZNF556 (0.89), ZNF584 (0.89), ZNF615 (0.89), ZNF670 (0.89), ZNF680 (0.94), ZNF682 (0.89), ZNF684 (0.89), ZNF714 (0.89), ZNF736 (0.91), ZSCAN4 (0.89).